EMBL GEMs Tenacibaculum mesophilum DSM 13764: Fatty acid synthesis
Organism: Tenacibaculum mesophilum DSM 13764
3 reactions and 2 genes.
The model file names no subsystems; reactions are grouped by the subsystem or pathway that their identifiers have in BiGG, VMH, KEGG or MetaCyc, so a group may be only a fragment of its pathway.

- Acetyl-CoA + 23 H+ + 8 Malonyl-CoA + 16 NADPH => 8 CO2 + 9 CoA + 7 H2O + 16 NADP+ + Octadecanoate (n-C18:0) in the cytosol. B-ketoacyl synthetase (octadecanoate) (EC 2.3.1.41), encoded by fabF and F9Y86_RS04610.
- Acetyl-CoA + 22 H+ + 8 Malonyl-CoA + 15 NADPH => 8 CO2 + 9 CoA + 7 H2O + 15 NADP+ + Octadecenoate (n-C18:1) in the cytosol. B-ketoacyl synthetase (n-C18:1), encoded by fabF and F9Y86_RS04610.
- Acetyl-CoA + 19 H+ + 7 Malonyl-CoA + 13 NADPH => 7 CO2 + 8 CoA + 6 H2O + Hexadecenoate (n-C16:1) + 13 NADP+ in the cytosol. B-ketoacyl synthetase (n-C16:1), encoded by fabF and F9Y86_RS04610.

Genes: fabF, F9Y86_RS04610